One subsystem of AGORA2 Lactobacillus rapi DSM 19907 JCM 15042, a genome-scale metabolic model of Lactobacillus rapi DSM 19907 JCM 15042, version 2.01: 5 reactions and 4 genes.
Reactions are grouped by the subsystem they have in other AGORA2 strains.

1. 5-Aminopentanamide amidohydrolase, EC 3.5.1.30
   5-Aminopentanamide + H2O => 5-Aminopentanoate + Ammonium  (cytoplasm)
   Genes: FD12_RS05725

2. N-acetyl-L,L-diaminopimelate deacetylase, EC 3.5.1.47
   H2O + N6-Acetyl-LL-2,6-diaminoheptanedioate <=> LL-2,6-Diaminoheptanedioate + Acetate  (cytoplasm)
   Genes: FD12_RS02310

3. diaminopimelate epimerase, EC 5.1.1.7
   LL-2,6-Diaminoheptanedioate <=> meso-2,6-Diaminoheptanedioate  (cytoplasm)
   Genes: FD12_RS02290

4. diaminopimelate decarboxylase, EC 4.1.1.20
   meso-2,6-Diaminoheptanedioate + H+ => CO2 + L-lysine  (cytoplasm)
   Genes: FD12_RS02300

5. L-2-Amino-6-oxopimelate conversion to 2,3,4,5-Tetrahydrodipicolinate (spontaneous)
   L-2-Amino-6-oxopimelate => H2O + H+ + 2,3,4,5-Tetrahydrodipicolinate  (cytoplasm)

Genes: FD12_RS05725, FD12_RS02310, FD12_RS02300, FD12_RS02290

Subsystem: Lysine metabolism